Malonyl-CoA biosynthesis in Dyadobacter jiangsuensis

Class: Lipid metabolism. Proteins placed by automatic annotation (unreviewed entries).

Sub-pathway: malonyl-CoA from acetyl-CoA
Step 1 of 1: biotin carboxylase (EC 6.3.4.14). Genes: CLV60_102191 (A0A2P8GEU8)
  N(6)-biotinyl-L-lysyl-[protein] + hydrogencarbonate + ATP = N(6)-carboxybiotinyl-L-lysyl-[protein] + ADP + phosphate + H(+) [RHEA:13501]
Step 1 of 1: acetyl-CoA carboxytransferase (EC 2.1.3.15). Genes: accA (CLV60_12135, A0A2P8FIK2), accD (CLV60_105170, A0A2P8G5R6)
  N(6)-carboxybiotinyl-L-lysyl-[protein] + acetyl-CoA = N(6)-biotinyl-L-lysyl-[protein] + malonyl-CoA [RHEA:54728]

Not placed at a step:
Other members. Genes: CLV60_1119 (A0A2P8FV22)
